Central Metabolism in Saccharicrinis fermentans DSM 9555 JCM 21142
Subsystem of EMBL GEMs Saccharicrinis fermentans DSM 9555 JCM 21142, a genome-scale metabolic model of Saccharicrinis fermentans DSM 9555 JCM 21142. It holds 3 reactions and 6 genes.
The model file names no subsystems; reactions are grouped by the subsystem or pathway that their identifiers have in BiGG, VMH, KEGG or MetaCyc, so a group may be only a fragment of its pathway.

- Menaquinone 8 [cytosol] + Succinate [cytosol] + 2 H+ [periplasm] → Fumarate [cytosol] + 2 H+ [cytosol] + Menaquinol 8 [cytosol]. Fumarate reductase / succinate dehydrogenase (irreversible) (periplasmic, membrane potential dissipating), encoded by WP_027473502.1 and WP_027473503.1 and WP_027473504.1.
- Myo-Inositol + NAD+ → H+ + NADH + 2-Inosose in the cytosol. Inositol 2-dehydrogenase (EC 1.1.1.18), encoded by WP_027471146.1 or WP_044213422.1.
- ATP + Phosphate + Pyruvate → AMP + H+ + Phosphoenolpyruvate + Diphosphate in the cytosol. Pyruvate,phosphate dikinase. (EC 2.7.9.1), encoded by WP_027472332.1.

Genes: WP_027473502.1, WP_027473503.1, WP_027473504.1, WP_027471146.1, WP_044213422.1, WP_027472332.1